Myo-inositol degradation into D-glucuronate in Tropilaelaps mercedesae

Class: Polyol metabolism. Proteins placed by automatic annotation (unreviewed entries).

Sub-pathway: D-glucuronate from myo-inositol
Step 1 of 1: inositol oxygenase (EC 1.13.99.1). Genes: BIW11_04258 (A0A1V9X990)
  myo-inositol + O2 = D-glucuronate + H2O + H(+) [RHEA:23696]
